# Chromatin organisation > post-translational histone modification > histone lysine methylation > class-I histone methyltransferase activities > PRC2 histone methylation complex > associated protein factors > histone H3 methylation reader (PWO)

Organism: Fragaria vesca
Source: MapMan bin assignment (PLAZA 5.0)

Genes assigned to this bin (2):
- FvH4_7g33620
- FvH4_6g32930

Identifier: 12.3.3.2.1.2.6
Parent bin: Chromatin organisation > post-translational histone modification > histone lysine methylation > class-I histone methyltransferase activities > PRC2 histone methylation complex > associated protein factors
